A KEGG organism pathway
Organism: Sphingobium cloacae (Prokaryotes > Bacteria > Alphaproteobacteria > Sphingobium)
Projected from a reference pathway through KEGG orthologs, so not all of it need apply to this organism.
Only part of this genome's gene assignments is listed here.

Genes:
SCLO_1013560: NAD-dependent DNA ligase [K01972; EC 6.5.1.2]
SCLO_1027940: DNA polymerase I [K02335; EC 2.7.7.7]
SCLO_1007550: DNA helicase II [K03657; EC 5.6.2.4]
SCLO_4000660: DNA helicase II [K03657; EC 5.6.2.4]
SCLO_1004960: UvrABC system protein C [K03703]
SCLO_1011810: transcription-repair coupling factor [K03723; EC 5.6.2.4]

Name of this pathway: Nucleotide excision repair - Sphingobium cloacae
KEGG pathway sclo03420
Class: Genetic Information Processing > Replication and repair
